Glycerolipid metabolism in Lachancea fermentati (part 2 of 4)
Subsystem of ecModel (Yeast-Species-GEMs, ec_Lachancea_fermentati_GEM), a genome-scale metabolic model of Lachancea fermentati. It holds 443 reactions and 28 genes.

reaction | equation | compartment | EC | gene rule | PMID
r_2964: PC (1-16:0, 2-16:1) diacylglycerol (1-18:0, 2-16:1) acyltransferase, ER membrane | diglyceride (1-18:0, 2-16:1) + phosphatidylcholine (1-16:0, 2-16:1) -> triglyceride (1-18:0, 2-16:1, 3-16:1) + 1-acylglycerophosphocholine (16:0) | endoplasmic reticulum membrane | 2.3.1.158 | LRO1 [A0A1G4M916_LACFM] | -
r_2966_REV: PC (1-18:0, 2-16:1) diacylglycerol (1-18:0, 2-16:1) acyltransferase, ER membrane (reversible) | triglyceride (1-18:0, 2-16:1, 3-16:1) + 1-acylglycerophosphocholine (18:0) -> diglyceride (1-18:0, 2-16:1) + phosphatidylcholine (1-18:0, 2-16:1) | endoplasmic reticulum membrane | 2.3.1.158 | LRO1 [A0A1G4M916_LACFM] | -
r_2965: PC (1-16:1, 2-16:1) diacylglycerol (1-18:0, 2-16:1) acyltransferase, ER membrane | diglyceride (1-18:0, 2-16:1) + phosphatidylcholine (1-16:1, 2-16:1) -> triglyceride (1-18:0, 2-16:1, 3-16:1) + 1-acylglycerophosphocholine (16:1) | endoplasmic reticulum membrane | 2.3.1.158 | LRO1 [A0A1G4M916_LACFM] | -
r_2967_REV: PC (1-18:1, 2-16:1) diacylglycerol (1-18:0, 2-16:1) acyltransferase, ER membrane (reversible) | triglyceride (1-18:0, 2-16:1, 3-16:1) + 1-acylglycerophosphocholine (18:1) -> diglyceride (1-18:0, 2-16:1) + phosphatidylcholine (1-18:1, 2-16:1) | endoplasmic reticulum membrane | 2.3.1.158 | LRO1 [A0A1G4M916_LACFM] | -
r_2966: PC (1-18:0, 2-16:1) diacylglycerol (1-18:0, 2-16:1) acyltransferase, ER membrane | diglyceride (1-18:0, 2-16:1) + phosphatidylcholine (1-18:0, 2-16:1) -> triglyceride (1-18:0, 2-16:1, 3-16:1) + 1-acylglycerophosphocholine (18:0) | endoplasmic reticulum membrane | 2.3.1.158 | LRO1 [A0A1G4M916_LACFM] | -
r_2970_REV: PC (1-18:0, 2-18:1) diacylglycerol (1-18:0, 2-16:1) acyltransferase, ER membrane (reversible) | triglyceride (1-18:0, 2-16:1, 3-18:1) + 1-acylglycerophosphocholine (18:0) -> diglyceride (1-18:0, 2-16:1) + phosphatidylcholine (1-18:0, 2-18:1) | endoplasmic reticulum membrane | 2.3.1.158 | LRO1 [A0A1G4M916_LACFM] | -
r_2967: PC (1-18:1, 2-16:1) diacylglycerol (1-18:0, 2-16:1) acyltransferase, ER membrane | diglyceride (1-18:0, 2-16:1) + phosphatidylcholine (1-18:1, 2-16:1) -> triglyceride (1-18:0, 2-16:1, 3-16:1) + 1-acylglycerophosphocholine (18:1) | endoplasmic reticulum membrane | 2.3.1.158 | LRO1 [A0A1G4M916_LACFM] | -
r_2971_REV: PC (1-18:1, 2-18:1) diacylglycerol (1-18:0, 2-16:1) acyltransferase, ER membrane (reversible) | triglyceride (1-18:0, 2-16:1, 3-18:1) + 1-acylglycerophosphocholine (18:1) -> diglyceride (1-18:0, 2-16:1) + phosphatidylcholine (1-18:1, 2-18:1) | endoplasmic reticulum membrane | 2.3.1.158 | LRO1 [A0A1G4M916_LACFM] | -
r_2968: PC (1-16:0, 2-18:1) diacylglycerol (1-18:0, 2-16:1) acyltransferase, ER membrane | diglyceride (1-18:0, 2-16:1) + phosphatidylcholine (1-16:0, 2-18:1) -> triglyceride (1-18:0, 2-16:1, 3-18:1) + 1-acylglycerophosphocholine (16:0) | endoplasmic reticulum membrane | 2.3.1.158 | LRO1 [A0A1G4M916_LACFM] | -
r_2969_REV: PC (1-16:1, 2-18:1) diacylglycerol (1-18:0, 2-16:1) acyltransferase, ER membrane (reversible) | triglyceride (1-18:0, 2-16:1, 3-18:1) + 1-acylglycerophosphocholine (16:1) -> diglyceride (1-18:0, 2-16:1) + phosphatidylcholine (1-16:1, 2-18:1) | endoplasmic reticulum membrane | 2.3.1.158 | LRO1 [A0A1G4M916_LACFM] | -
r_2969: PC (1-16:1, 2-18:1) diacylglycerol (1-18:0, 2-16:1) acyltransferase, ER membrane | diglyceride (1-18:0, 2-16:1) + phosphatidylcholine (1-16:1, 2-18:1) -> triglyceride (1-18:0, 2-16:1, 3-18:1) + 1-acylglycerophosphocholine (16:1) | endoplasmic reticulum membrane | 2.3.1.158 | LRO1 [A0A1G4M916_LACFM] | -
r_2973_REV: PC (1-16:1, 2-16:1) diacylglycerol (1-18:1, 2-16:1) acyltransferase, ER membrane (reversible) | triglyceride (1-18:1, 2-16:1, 3-16:1) + 1-acylglycerophosphocholine (16:1) -> diglyceride (1-18:1, 2-16:1) + phosphatidylcholine (1-16:1, 2-16:1) | endoplasmic reticulum membrane | 2.3.1.158 | LRO1 [A0A1G4M916_LACFM] | -
r_2374: diacylglycerol acyltransferase (1-18:1, 2-16:1, 3-16:0), ER membrane | palmitoyl-CoA + diglyceride (1-18:1, 2-16:1) -> CoA + triglyceride (1-18:1, 2-16:1, 3-16:0) | endoplasmic reticulum membrane | 2.3.1.20, 2.3.1.22, 2.3.1.26 | ARE1 [YCR048W] or ARE2 [A0A1G4M8Z6_LACFM] | -
r_2382: diacylglycerol acyltransferase (1-18:1, 2-16:1, 3-16:1), ER membrane | palmitoleoyl-CoA(4-) + diglyceride (1-18:1, 2-16:1) -> CoA + triglyceride (1-18:1, 2-16:1, 3-16:1) | endoplasmic reticulum membrane | 2.3.1.20, 2.3.1.22, 2.3.1.26 | ARE1 [YCR048W] or ARE2 [A0A1G4M8Z6_LACFM] | -
r_2908_REV: PE (1-16:0, 2-16:1) diacylglycerol (1-18:1, 2-16:1) acyltransferase, ER membrane (reversible) | triglyceride (1-18:1, 2-16:1, 3-16:1) + 1-acylglycerophosphoethanolamine (16:0) -> diglyceride (1-18:1, 2-16:1) + phosphatidylethanolamine (1-16:0, 2-16:1) | endoplasmic reticulum membrane | 2.3.1.158 | LRO1 [A0A1G4M916_LACFM] | -
r_2390: diacylglycerol acyltransferase (1-18:1, 2-16:1, 3-18:0), ER membrane | stearoyl-CoA + diglyceride (1-18:1, 2-16:1) -> CoA + triglyceride (1-18:1, 2-16:1, 3-18:0) | endoplasmic reticulum membrane | 2.3.1.20, 2.3.1.22, 2.3.1.26 | ARE1 [YCR048W] or ARE2 [A0A1G4M8Z6_LACFM] | -
r_2398: diacylglycerol acyltransferase (1-18:1, 2-16:1, 3-18:1), ER membrane | oleoyl-CoA + diglyceride (1-18:1, 2-16:1) -> CoA + triglyceride (1-18:1, 2-16:1, 3-18:1) | endoplasmic reticulum membrane | 2.3.1.20, 2.3.1.22, 2.3.1.26 | ARE1 [YCR048W] or ARE2 [A0A1G4M8Z6_LACFM] | -
r_2912_REV: PE (1-16:0, 2-18:1) diacylglycerol (1-18:1, 2-16:1) acyltransferase, ER membrane (reversible) | triglyceride (1-18:1, 2-16:1, 3-18:1) + 1-acylglycerophosphoethanolamine (16:0) -> diglyceride (1-18:1, 2-16:1) + phosphatidylethanolamine (1-16:0, 2-18:1) | endoplasmic reticulum membrane | 2.3.1.158 | LRO1 [A0A1G4M916_LACFM] | -
r_2908: PE (1-16:0, 2-16:1) diacylglycerol (1-18:1, 2-16:1) acyltransferase, ER membrane | diglyceride (1-18:1, 2-16:1) + phosphatidylethanolamine (1-16:0, 2-16:1) -> triglyceride (1-18:1, 2-16:1, 3-16:1) + 1-acylglycerophosphoethanolamine (16:0) | endoplasmic reticulum membrane | 2.3.1.158 | LRO1 [A0A1G4M916_LACFM] | -
r_2909_REV: PE (1-16:1, 2-16:1) diacylglycerol (1-18:1, 2-16:1) acyltransferase, ER membrane (reversible) | triglyceride (1-18:1, 2-16:1, 3-16:1) + 1-acylglycerophosphoethanolamine (16:1) -> diglyceride (1-18:1, 2-16:1) + phosphatidylethanolamine (1-16:1, 2-16:1) | endoplasmic reticulum membrane | 2.3.1.158 | LRO1 [A0A1G4M916_LACFM] | -
r_2909: PE (1-16:1, 2-16:1) diacylglycerol (1-18:1, 2-16:1) acyltransferase, ER membrane | diglyceride (1-18:1, 2-16:1) + phosphatidylethanolamine (1-16:1, 2-16:1) -> triglyceride (1-18:1, 2-16:1, 3-16:1) + 1-acylglycerophosphoethanolamine (16:1) | endoplasmic reticulum membrane | 2.3.1.158 | LRO1 [A0A1G4M916_LACFM] | -
r_2910_REV: PE (1-18:0, 2-16:1) diacylglycerol (1-18:1, 2-16:1) acyltransferase, ER membrane (reversible) | triglyceride (1-18:1, 2-16:1, 3-16:1) + 1-acylglycerophosphoethanolamine (18:0) -> diglyceride (1-18:1, 2-16:1) + phosphatidylethanolamine (1-18:0, 2-16:1) | endoplasmic reticulum membrane | 2.3.1.158 | LRO1 [A0A1G4M916_LACFM] | -
r_2910: PE (1-18:0, 2-16:1) diacylglycerol (1-18:1, 2-16:1) acyltransferase, ER membrane | diglyceride (1-18:1, 2-16:1) + phosphatidylethanolamine (1-18:0, 2-16:1) -> triglyceride (1-18:1, 2-16:1, 3-16:1) + 1-acylglycerophosphoethanolamine (18:0) | endoplasmic reticulum membrane | 2.3.1.158 | LRO1 [A0A1G4M916_LACFM] | -
r_2911_REV: PE (1-18:1, 2-16:1) diacylglycerol (1-18:1, 2-16:1) acyltransferase, ER membrane (reversible) | triglyceride (1-18:1, 2-16:1, 3-16:1) + 1-acylglycerophosphoethanolamine (18:1) -> diglyceride (1-18:1, 2-16:1) + phosphatidylethanolamine (1-18:1, 2-16:1) | endoplasmic reticulum membrane | 2.3.1.158 | LRO1 [A0A1G4M916_LACFM] | -
r_2911: PE (1-18:1, 2-16:1) diacylglycerol (1-18:1, 2-16:1) acyltransferase, ER membrane | diglyceride (1-18:1, 2-16:1) + phosphatidylethanolamine (1-18:1, 2-16:1) -> triglyceride (1-18:1, 2-16:1, 3-16:1) + 1-acylglycerophosphoethanolamine (18:1) | endoplasmic reticulum membrane | 2.3.1.158 | LRO1 [A0A1G4M916_LACFM] | -
r_2972_REV: PC (1-16:0, 2-16:1) diacylglycerol (1-18:1, 2-16:1) acyltransferase, ER membrane (reversible) | triglyceride (1-18:1, 2-16:1, 3-16:1) + 1-acylglycerophosphocholine (16:0) -> diglyceride (1-18:1, 2-16:1) + phosphatidylcholine (1-16:0, 2-16:1) | endoplasmic reticulum membrane | 2.3.1.158 | LRO1 [A0A1G4M916_LACFM] | -
r_2912: PE (1-16:0, 2-18:1) diacylglycerol (1-18:1, 2-16:1) acyltransferase, ER membrane | diglyceride (1-18:1, 2-16:1) + phosphatidylethanolamine (1-16:0, 2-18:1) -> triglyceride (1-18:1, 2-16:1, 3-18:1) + 1-acylglycerophosphoethanolamine (16:0) | endoplasmic reticulum membrane | 2.3.1.158 | LRO1 [A0A1G4M916_LACFM] | -
r_2913_REV: PE (1-16:1, 2-18:1) diacylglycerol (1-18:1, 2-16:1) acyltransferase, ER membrane (reversible) | triglyceride (1-18:1, 2-16:1, 3-18:1) + 1-acylglycerophosphoethanolamine (16:1) -> diglyceride (1-18:1, 2-16:1) + phosphatidylethanolamine (1-16:1, 2-18:1) | endoplasmic reticulum membrane | 2.3.1.158 | LRO1 [A0A1G4M916_LACFM] | -
r_2913: PE (1-16:1, 2-18:1) diacylglycerol (1-18:1, 2-16:1) acyltransferase, ER membrane | diglyceride (1-18:1, 2-16:1) + phosphatidylethanolamine (1-16:1, 2-18:1) -> triglyceride (1-18:1, 2-16:1, 3-18:1) + 1-acylglycerophosphoethanolamine (16:1) | endoplasmic reticulum membrane | 2.3.1.158 | LRO1 [A0A1G4M916_LACFM] | -
r_2914_REV: PE (1-18:0, 2-18:1) diacylglycerol (1-18:1, 2-16:1) acyltransferase, ER membrane (reversible) | triglyceride (1-18:1, 2-16:1, 3-18:1) + 1-acylglycerophosphoethanolamine (18:0) -> diglyceride (1-18:1, 2-16:1) + phosphatidylethanolamine (1-18:0, 2-18:1) | endoplasmic reticulum membrane | 2.3.1.158 | LRO1 [A0A1G4M916_LACFM] | -
r_2914: PE (1-18:0, 2-18:1) diacylglycerol (1-18:1, 2-16:1) acyltransferase, ER membrane | diglyceride (1-18:1, 2-16:1) + phosphatidylethanolamine (1-18:0, 2-18:1) -> triglyceride (1-18:1, 2-16:1, 3-18:1) + 1-acylglycerophosphoethanolamine (18:0) | endoplasmic reticulum membrane | 2.3.1.158 | LRO1 [A0A1G4M916_LACFM] | -
r_2915_REV: PE (1-18:1, 2-18:1) diacylglycerol (1-18:1, 2-16:1) acyltransferase, ER membrane (reversible) | triglyceride (1-18:1, 2-16:1, 3-18:1) + 1-acylglycerophosphoethanolamine (18:1) -> diglyceride (1-18:1, 2-16:1) + phosphatidylethanolamine (1-18:1, 2-18:1) | endoplasmic reticulum membrane | 2.3.1.158 | LRO1 [A0A1G4M916_LACFM] | -
r_2915: PE (1-18:1, 2-18:1) diacylglycerol (1-18:1, 2-16:1) acyltransferase, ER membrane | diglyceride (1-18:1, 2-16:1) + phosphatidylethanolamine (1-18:1, 2-18:1) -> triglyceride (1-18:1, 2-16:1, 3-18:1) + 1-acylglycerophosphoethanolamine (18:1) | endoplasmic reticulum membrane | 2.3.1.158 | LRO1 [A0A1G4M916_LACFM] | -
r_2976_REV: PC (1-16:0, 2-18:1) diacylglycerol (1-18:1, 2-16:1) acyltransferase, ER membrane (reversible) | triglyceride (1-18:1, 2-16:1, 3-18:1) + 1-acylglycerophosphocholine (16:0) -> diglyceride (1-18:1, 2-16:1) + phosphatidylcholine (1-16:0, 2-18:1) | endoplasmic reticulum membrane | 2.3.1.158 | LRO1 [A0A1G4M916_LACFM] | -
r_2972: PC (1-16:0, 2-16:1) diacylglycerol (1-18:1, 2-16:1) acyltransferase, ER membrane | diglyceride (1-18:1, 2-16:1) + phosphatidylcholine (1-16:0, 2-16:1) -> triglyceride (1-18:1, 2-16:1, 3-16:1) + 1-acylglycerophosphocholine (16:0) | endoplasmic reticulum membrane | 2.3.1.158 | LRO1 [A0A1G4M916_LACFM] | -
r_2974_REV: PC (1-18:0, 2-16:1) diacylglycerol (1-18:1, 2-16:1) acyltransferase, ER membrane (reversible) | triglyceride (1-18:1, 2-16:1, 3-16:1) + 1-acylglycerophosphocholine (18:0) -> diglyceride (1-18:1, 2-16:1) + phosphatidylcholine (1-18:0, 2-16:1) | endoplasmic reticulum membrane | 2.3.1.158 | LRO1 [A0A1G4M916_LACFM] | -
r_2973: PC (1-16:1, 2-16:1) diacylglycerol (1-18:1, 2-16:1) acyltransferase, ER membrane | diglyceride (1-18:1, 2-16:1) + phosphatidylcholine (1-16:1, 2-16:1) -> triglyceride (1-18:1, 2-16:1, 3-16:1) + 1-acylglycerophosphocholine (16:1) | endoplasmic reticulum membrane | 2.3.1.158 | LRO1 [A0A1G4M916_LACFM] | -
r_2975_REV: PC (1-18:1, 2-16:1) diacylglycerol (1-18:1, 2-16:1) acyltransferase, ER membrane (reversible) | triglyceride (1-18:1, 2-16:1, 3-16:1) + 1-acylglycerophosphocholine (18:1) -> diglyceride (1-18:1, 2-16:1) + phosphatidylcholine (1-18:1, 2-16:1) | endoplasmic reticulum membrane | 2.3.1.158 | LRO1 [A0A1G4M916_LACFM] | -
r_2974: PC (1-18:0, 2-16:1) diacylglycerol (1-18:1, 2-16:1) acyltransferase, ER membrane | diglyceride (1-18:1, 2-16:1) + phosphatidylcholine (1-18:0, 2-16:1) -> triglyceride (1-18:1, 2-16:1, 3-16:1) + 1-acylglycerophosphocholine (18:0) | endoplasmic reticulum membrane | 2.3.1.158 | LRO1 [A0A1G4M916_LACFM] | -
r_2978_REV: PC (1-18:0, 2-18:1) diacylglycerol (1-18:1, 2-16:1) acyltransferase, ER membrane (reversible) | triglyceride (1-18:1, 2-16:1, 3-18:1) + 1-acylglycerophosphocholine (18:0) -> diglyceride (1-18:1, 2-16:1) + phosphatidylcholine (1-18:0, 2-18:1) | endoplasmic reticulum membrane | 2.3.1.158 | LRO1 [A0A1G4M916_LACFM] | -
r_2975: PC (1-18:1, 2-16:1) diacylglycerol (1-18:1, 2-16:1) acyltransferase, ER membrane | diglyceride (1-18:1, 2-16:1) + phosphatidylcholine (1-18:1, 2-16:1) -> triglyceride (1-18:1, 2-16:1, 3-16:1) + 1-acylglycerophosphocholine (18:1) | endoplasmic reticulum membrane | 2.3.1.158 | LRO1 [A0A1G4M916_LACFM] | -
r_2979_REV: PC (1-18:1, 2-18:1) diacylglycerol (1-18:1, 2-16:1) acyltransferase, ER membrane (reversible) | triglyceride (1-18:1, 2-16:1, 3-18:1) + 1-acylglycerophosphocholine (18:1) -> diglyceride (1-18:1, 2-16:1) + phosphatidylcholine (1-18:1, 2-18:1) | endoplasmic reticulum membrane | 2.3.1.158 | LRO1 [A0A1G4M916_LACFM] | -
r_2976: PC (1-16:0, 2-18:1) diacylglycerol (1-18:1, 2-16:1) acyltransferase, ER membrane | diglyceride (1-18:1, 2-16:1) + phosphatidylcholine (1-16:0, 2-18:1) -> triglyceride (1-18:1, 2-16:1, 3-18:1) + 1-acylglycerophosphocholine (16:0) | endoplasmic reticulum membrane | 2.3.1.158 | LRO1 [A0A1G4M916_LACFM] | -
r_2977_REV: PC (1-16:1, 2-18:1) diacylglycerol (1-18:1, 2-16:1) acyltransferase, ER membrane (reversible) | triglyceride (1-18:1, 2-16:1, 3-18:1) + 1-acylglycerophosphocholine (16:1) -> diglyceride (1-18:1, 2-16:1) + phosphatidylcholine (1-16:1, 2-18:1) | endoplasmic reticulum membrane | 2.3.1.158 | LRO1 [A0A1G4M916_LACFM] | -
r_2977: PC (1-16:1, 2-18:1) diacylglycerol (1-18:1, 2-16:1) acyltransferase, ER membrane | diglyceride (1-18:1, 2-16:1) + phosphatidylcholine (1-16:1, 2-18:1) -> triglyceride (1-18:1, 2-16:1, 3-18:1) + 1-acylglycerophosphocholine (16:1) | endoplasmic reticulum membrane | 2.3.1.158 | LRO1 [A0A1G4M916_LACFM] | -
r_2981_REV: PC (1-16:1, 2-16:1) diacylglycerol (1-16:0, 2-18:1) acyltransferase, ER membrane (reversible) | triglyceride (1-16:0, 2-18:1, 3-16:1) + 1-acylglycerophosphocholine (16:1) -> diglyceride (1-16:0, 2-18:1) + phosphatidylcholine (1-16:1, 2-16:1) | endoplasmic reticulum membrane | 2.3.1.158 | LRO1 [A0A1G4M916_LACFM] | -
r_2369: diacylglycerol acyltransferase (1-16:0, 2-18:1, 3-16:0), ER membrane | palmitoyl-CoA + diglyceride (1-16:0, 2-18:1) -> CoA + triglyceride (1-16:0, 2-18:1, 3-16:0) | endoplasmic reticulum membrane | 2.3.1.20, 2.3.1.22, 2.3.1.26 | ARE1 [YCR048W] or ARE2 [A0A1G4M8Z6_LACFM] | -
r_2377: diacylglycerol acyltransferase (1-16:0, 2-18:1, 3-16:1), ER membrane | palmitoleoyl-CoA(4-) + diglyceride (1-16:0, 2-18:1) -> CoA + triglyceride (1-16:0, 2-18:1, 3-16:1) | endoplasmic reticulum membrane | 2.3.1.20, 2.3.1.22, 2.3.1.26 | ARE1 [YCR048W] or ARE2 [A0A1G4M8Z6_LACFM] | -
r_2916_REV: PE (1-16:0, 2-16:1) diacylglycerol (1-16:0, 2-18:1) acyltransferase, ER membrane (reversible) | triglyceride (1-16:0, 2-18:1, 3-16:1) + 1-acylglycerophosphoethanolamine (16:0) -> diglyceride (1-16:0, 2-18:1) + phosphatidylethanolamine (1-16:0, 2-16:1) | endoplasmic reticulum membrane | 2.3.1.158 | LRO1 [A0A1G4M916_LACFM] | -
r_2385: diacylglycerol acyltransferase (1-16:0, 2-18:1, 3-18:0), ER membrane | stearoyl-CoA + diglyceride (1-16:0, 2-18:1) -> CoA + triglyceride (1-16:0, 2-18:1, 3-18:0) | endoplasmic reticulum membrane | 2.3.1.20, 2.3.1.22, 2.3.1.26 | ARE1 [YCR048W] or ARE2 [A0A1G4M8Z6_LACFM] | -
r_2393: diacylglycerol acyltransferase (1-16:0, 2-18:1, 3-18:1), ER membrane | oleoyl-CoA + diglyceride (1-16:0, 2-18:1) -> CoA + triglyceride (1-16:0, 2-18:1, 3-18:1) | endoplasmic reticulum membrane | 2.3.1.20, 2.3.1.22, 2.3.1.26 | ARE1 [YCR048W] or ARE2 [A0A1G4M8Z6_LACFM] | -
r_2920_REV: PE (1-16:0, 2-18:1) diacylglycerol (1-16:0, 2-18:1) acyltransferase, ER membrane (reversible) | triglyceride (1-16:0, 2-18:1, 3-18:1) + 1-acylglycerophosphoethanolamine (16:0) -> diglyceride (1-16:0, 2-18:1) + phosphatidylethanolamine (1-16:0, 2-18:1) | endoplasmic reticulum membrane | 2.3.1.158 | LRO1 [A0A1G4M916_LACFM] | -
r_2916: PE (1-16:0, 2-16:1) diacylglycerol (1-16:0, 2-18:1) acyltransferase, ER membrane | diglyceride (1-16:0, 2-18:1) + phosphatidylethanolamine (1-16:0, 2-16:1) -> triglyceride (1-16:0, 2-18:1, 3-16:1) + 1-acylglycerophosphoethanolamine (16:0) | endoplasmic reticulum membrane | 2.3.1.158 | LRO1 [A0A1G4M916_LACFM] | -
r_2917_REV: PE (1-16:1, 2-16:1) diacylglycerol (1-16:0, 2-18:1) acyltransferase, ER membrane (reversible) | triglyceride (1-16:0, 2-18:1, 3-16:1) + 1-acylglycerophosphoethanolamine (16:1) -> diglyceride (1-16:0, 2-18:1) + phosphatidylethanolamine (1-16:1, 2-16:1) | endoplasmic reticulum membrane | 2.3.1.158 | LRO1 [A0A1G4M916_LACFM] | -
r_2917: PE (1-16:1, 2-16:1) diacylglycerol (1-16:0, 2-18:1) acyltransferase, ER membrane | diglyceride (1-16:0, 2-18:1) + phosphatidylethanolamine (1-16:1, 2-16:1) -> triglyceride (1-16:0, 2-18:1, 3-16:1) + 1-acylglycerophosphoethanolamine (16:1) | endoplasmic reticulum membrane | 2.3.1.158 | LRO1 [A0A1G4M916_LACFM] | -
r_2918_REV: PE (1-18:0, 2-16:1) diacylglycerol (1-16:0, 2-18:1) acyltransferase, ER membrane (reversible) | triglyceride (1-16:0, 2-18:1, 3-16:1) + 1-acylglycerophosphoethanolamine (18:0) -> diglyceride (1-16:0, 2-18:1) + phosphatidylethanolamine (1-18:0, 2-16:1) | endoplasmic reticulum membrane | 2.3.1.158 | LRO1 [A0A1G4M916_LACFM] | -
r_2918: PE (1-18:0, 2-16:1) diacylglycerol (1-16:0, 2-18:1) acyltransferase, ER membrane | diglyceride (1-16:0, 2-18:1) + phosphatidylethanolamine (1-18:0, 2-16:1) -> triglyceride (1-16:0, 2-18:1, 3-16:1) + 1-acylglycerophosphoethanolamine (18:0) | endoplasmic reticulum membrane | 2.3.1.158 | LRO1 [A0A1G4M916_LACFM] | -
r_2919_REV: PE (1-18:1, 2-16:1) diacylglycerol (1-16:0, 2-18:1) acyltransferase, ER membrane (reversible) | triglyceride (1-16:0, 2-18:1, 3-16:1) + 1-acylglycerophosphoethanolamine (18:1) -> diglyceride (1-16:0, 2-18:1) + phosphatidylethanolamine (1-18:1, 2-16:1) | endoplasmic reticulum membrane | 2.3.1.158 | LRO1 [A0A1G4M916_LACFM] | -
r_2919: PE (1-18:1, 2-16:1) diacylglycerol (1-16:0, 2-18:1) acyltransferase, ER membrane | diglyceride (1-16:0, 2-18:1) + phosphatidylethanolamine (1-18:1, 2-16:1) -> triglyceride (1-16:0, 2-18:1, 3-16:1) + 1-acylglycerophosphoethanolamine (18:1) | endoplasmic reticulum membrane | 2.3.1.158 | LRO1 [A0A1G4M916_LACFM] | -
r_2980_REV: PC (1-16:0, 2-16:1) diacylglycerol (1-16:0, 2-18:1) acyltransferase, ER membrane (reversible) | triglyceride (1-16:0, 2-18:1, 3-16:1) + 1-acylglycerophosphocholine (16:0) -> diglyceride (1-16:0, 2-18:1) + phosphatidylcholine (1-16:0, 2-16:1) | endoplasmic reticulum membrane | 2.3.1.158 | LRO1 [A0A1G4M916_LACFM] | -
r_2920: PE (1-16:0, 2-18:1) diacylglycerol (1-16:0, 2-18:1) acyltransferase, ER membrane | diglyceride (1-16:0, 2-18:1) + phosphatidylethanolamine (1-16:0, 2-18:1) -> triglyceride (1-16:0, 2-18:1, 3-18:1) + 1-acylglycerophosphoethanolamine (16:0) | endoplasmic reticulum membrane | 2.3.1.158 | LRO1 [A0A1G4M916_LACFM] | -
r_2921_REV: PE (1-16:1, 2-18:1) diacylglycerol (1-16:0, 2-18:1) acyltransferase, ER membrane (reversible) | triglyceride (1-16:0, 2-18:1, 3-18:1) + 1-acylglycerophosphoethanolamine (16:1) -> diglyceride (1-16:0, 2-18:1) + phosphatidylethanolamine (1-16:1, 2-18:1) | endoplasmic reticulum membrane | 2.3.1.158 | LRO1 [A0A1G4M916_LACFM] | -
r_2921: PE (1-16:1, 2-18:1) diacylglycerol (1-16:0, 2-18:1) acyltransferase, ER membrane | diglyceride (1-16:0, 2-18:1) + phosphatidylethanolamine (1-16:1, 2-18:1) -> triglyceride (1-16:0, 2-18:1, 3-18:1) + 1-acylglycerophosphoethanolamine (16:1) | endoplasmic reticulum membrane | 2.3.1.158 | LRO1 [A0A1G4M916_LACFM] | -
r_2922_REV: PE (1-18:0, 2-18:1) diacylglycerol (1-16:0, 2-18:1) acyltransferase, ER membrane (reversible) | triglyceride (1-16:0, 2-18:1, 3-18:1) + 1-acylglycerophosphoethanolamine (18:0) -> diglyceride (1-16:0, 2-18:1) + phosphatidylethanolamine (1-18:0, 2-18:1) | endoplasmic reticulum membrane | 2.3.1.158 | LRO1 [A0A1G4M916_LACFM] | -
r_2922: PE (1-18:0, 2-18:1) diacylglycerol (1-16:0, 2-18:1) acyltransferase, ER membrane | diglyceride (1-16:0, 2-18:1) + phosphatidylethanolamine (1-18:0, 2-18:1) -> triglyceride (1-16:0, 2-18:1, 3-18:1) + 1-acylglycerophosphoethanolamine (18:0) | endoplasmic reticulum membrane | 2.3.1.158 | LRO1 [A0A1G4M916_LACFM] | -
r_2923_REV: PE (1-18:1, 2-18:1) diacylglycerol (1-16:0, 2-18:1) acyltransferase, ER membrane (reversible) | triglyceride (1-16:0, 2-18:1, 3-18:1) + 1-acylglycerophosphoethanolamine (18:1) -> diglyceride (1-16:0, 2-18:1) + phosphatidylethanolamine (1-18:1, 2-18:1) | endoplasmic reticulum membrane | 2.3.1.158 | LRO1 [A0A1G4M916_LACFM] | -
r_2923: PE (1-18:1, 2-18:1) diacylglycerol (1-16:0, 2-18:1) acyltransferase, ER membrane | diglyceride (1-16:0, 2-18:1) + phosphatidylethanolamine (1-18:1, 2-18:1) -> triglyceride (1-16:0, 2-18:1, 3-18:1) + 1-acylglycerophosphoethanolamine (18:1) | endoplasmic reticulum membrane | 2.3.1.158 | LRO1 [A0A1G4M916_LACFM] | -
r_2984_REV: PC (1-16:0, 2-18:1) diacylglycerol (1-16:0, 2-18:1) acyltransferase, ER membrane (reversible) | triglyceride (1-16:0, 2-18:1, 3-18:1) + 1-acylglycerophosphocholine (16:0) -> diglyceride (1-16:0, 2-18:1) + phosphatidylcholine (1-16:0, 2-18:1) | endoplasmic reticulum membrane | 2.3.1.158 | LRO1 [A0A1G4M916_LACFM] | -
r_2980: PC (1-16:0, 2-16:1) diacylglycerol (1-16:0, 2-18:1) acyltransferase, ER membrane | diglyceride (1-16:0, 2-18:1) + phosphatidylcholine (1-16:0, 2-16:1) -> triglyceride (1-16:0, 2-18:1, 3-16:1) + 1-acylglycerophosphocholine (16:0) | endoplasmic reticulum membrane | 2.3.1.158 | LRO1 [A0A1G4M916_LACFM] | -
r_2982_REV: PC (1-18:0, 2-16:1) diacylglycerol (1-16:0, 2-18:1) acyltransferase, ER membrane (reversible) | triglyceride (1-16:0, 2-18:1, 3-16:1) + 1-acylglycerophosphocholine (18:0) -> diglyceride (1-16:0, 2-18:1) + phosphatidylcholine (1-18:0, 2-16:1) | endoplasmic reticulum membrane | 2.3.1.158 | LRO1 [A0A1G4M916_LACFM] | -
r_2981: PC (1-16:1, 2-16:1) diacylglycerol (1-16:0, 2-18:1) acyltransferase, ER membrane | diglyceride (1-16:0, 2-18:1) + phosphatidylcholine (1-16:1, 2-16:1) -> triglyceride (1-16:0, 2-18:1, 3-16:1) + 1-acylglycerophosphocholine (16:1) | endoplasmic reticulum membrane | 2.3.1.158 | LRO1 [A0A1G4M916_LACFM] | -
r_2983_REV: PC (1-18:1, 2-16:1) diacylglycerol (1-16:0, 2-18:1) acyltransferase, ER membrane (reversible) | triglyceride (1-16:0, 2-18:1, 3-16:1) + 1-acylglycerophosphocholine (18:1) -> diglyceride (1-16:0, 2-18:1) + phosphatidylcholine (1-18:1, 2-16:1) | endoplasmic reticulum membrane | 2.3.1.158 | LRO1 [A0A1G4M916_LACFM] | -
r_2982: PC (1-18:0, 2-16:1) diacylglycerol (1-16:0, 2-18:1) acyltransferase, ER membrane | diglyceride (1-16:0, 2-18:1) + phosphatidylcholine (1-18:0, 2-16:1) -> triglyceride (1-16:0, 2-18:1, 3-16:1) + 1-acylglycerophosphocholine (18:0) | endoplasmic reticulum membrane | 2.3.1.158 | LRO1 [A0A1G4M916_LACFM] | -
r_2986_REV: PC (1-18:0, 2-18:1) diacylglycerol (1-16:0, 2-18:1) acyltransferase, ER membrane (reversible) | triglyceride (1-16:0, 2-18:1, 3-18:1) + 1-acylglycerophosphocholine (18:0) -> diglyceride (1-16:0, 2-18:1) + phosphatidylcholine (1-18:0, 2-18:1) | endoplasmic reticulum membrane | 2.3.1.158 | LRO1 [A0A1G4M916_LACFM] | -
r_2983: PC (1-18:1, 2-16:1) diacylglycerol (1-16:0, 2-18:1) acyltransferase, ER membrane | diglyceride (1-16:0, 2-18:1) + phosphatidylcholine (1-18:1, 2-16:1) -> triglyceride (1-16:0, 2-18:1, 3-16:1) + 1-acylglycerophosphocholine (18:1) | endoplasmic reticulum membrane | 2.3.1.158 | LRO1 [A0A1G4M916_LACFM] | -
r_2987_REV: PC (1-18:1, 2-18:1) diacylglycerol (1-16:0, 2-18:1) acyltransferase, ER membrane (reversible) | triglyceride (1-16:0, 2-18:1, 3-18:1) + 1-acylglycerophosphocholine (18:1) -> diglyceride (1-16:0, 2-18:1) + phosphatidylcholine (1-18:1, 2-18:1) | endoplasmic reticulum membrane | 2.3.1.158 | LRO1 [A0A1G4M916_LACFM] | -
r_2984: PC (1-16:0, 2-18:1) diacylglycerol (1-16:0, 2-18:1) acyltransferase, ER membrane | diglyceride (1-16:0, 2-18:1) + phosphatidylcholine (1-16:0, 2-18:1) -> triglyceride (1-16:0, 2-18:1, 3-18:1) + 1-acylglycerophosphocholine (16:0) | endoplasmic reticulum membrane | 2.3.1.158 | LRO1 [A0A1G4M916_LACFM] | -
r_2985_REV: PC (1-16:1, 2-18:1) diacylglycerol (1-16:0, 2-18:1) acyltransferase, ER membrane (reversible) | triglyceride (1-16:0, 2-18:1, 3-18:1) + 1-acylglycerophosphocholine (16:1) -> diglyceride (1-16:0, 2-18:1) + phosphatidylcholine (1-16:1, 2-18:1) | endoplasmic reticulum membrane | 2.3.1.158 | LRO1 [A0A1G4M916_LACFM] | -
r_2985: PC (1-16:1, 2-18:1) diacylglycerol (1-16:0, 2-18:1) acyltransferase, ER membrane | diglyceride (1-16:0, 2-18:1) + phosphatidylcholine (1-16:1, 2-18:1) -> triglyceride (1-16:0, 2-18:1, 3-18:1) + 1-acylglycerophosphocholine (16:1) | endoplasmic reticulum membrane | 2.3.1.158 | LRO1 [A0A1G4M916_LACFM] | -
r_2989_REV: PC (1-16:1, 2-16:1) diacylglycerol (1-16:1, 2-18:1) acyltransferase, ER membrane (reversible) | triglyceride (1-16:1, 2-18:1, 3-16:1) + 1-acylglycerophosphocholine (16:1) -> diglyceride (1-16:1, 2-18:1) + phosphatidylcholine (1-16:1, 2-16:1) | endoplasmic reticulum membrane | 2.3.1.158 | LRO1 [A0A1G4M916_LACFM] | -
r_2371: diacylglycerol acyltransferase (1-16:1, 2-18:1, 3-16:0), ER membrane | palmitoyl-CoA + diglyceride (1-16:1, 2-18:1) -> CoA + triglyceride (1-16:1, 2-18:1, 3-16:0) | endoplasmic reticulum membrane | 2.3.1.20, 2.3.1.22, 2.3.1.26 | ARE1 [YCR048W] or ARE2 [A0A1G4M8Z6_LACFM] | -
r_2379: diacylglycerol acyltransferase (1-16:1, 2-18:1, 3-16:1), ER membrane | palmitoleoyl-CoA(4-) + diglyceride (1-16:1, 2-18:1) -> CoA + triglyceride (1-16:1, 2-18:1, 3-16:1) | endoplasmic reticulum membrane | 2.3.1.20, 2.3.1.22, 2.3.1.26 | ARE1 [YCR048W] or ARE2 [A0A1G4M8Z6_LACFM] | -
r_2924_REV: PE (1-16:0, 2-16:1) diacylglycerol (1-16:1, 2-18:1) acyltransferase, ER membrane (reversible) | triglyceride (1-16:1, 2-18:1, 3-16:1) + 1-acylglycerophosphoethanolamine (16:0) -> diglyceride (1-16:1, 2-18:1) + phosphatidylethanolamine (1-16:0, 2-16:1) | endoplasmic reticulum membrane | 2.3.1.158 | LRO1 [A0A1G4M916_LACFM] | -
r_2387: diacylglycerol acyltransferase (1-16:1, 2-18:1, 3-18:0), ER membrane | stearoyl-CoA + diglyceride (1-16:1, 2-18:1) -> CoA + triglyceride (1-16:1, 2-18:1, 3-18:0) | endoplasmic reticulum membrane | 2.3.1.20, 2.3.1.22, 2.3.1.26 | ARE1 [YCR048W] or ARE2 [A0A1G4M8Z6_LACFM] | -
r_2395: diacylglycerol acyltransferase (1-16:1, 2-18:1, 3-18:1), ER membrane | oleoyl-CoA + diglyceride (1-16:1, 2-18:1) -> CoA + triglyceride (1-16:1, 2-18:1, 3-18:1) | endoplasmic reticulum membrane | 2.3.1.20, 2.3.1.22, 2.3.1.26 | ARE1 [YCR048W] or ARE2 [A0A1G4M8Z6_LACFM] | -
r_2928_REV: PE (1-16:0, 2-18:1) diacylglycerol (1-16:1, 2-18:1) acyltransferase, ER membrane (reversible) | triglyceride (1-16:1, 2-18:1, 3-18:1) + 1-acylglycerophosphoethanolamine (16:0) -> diglyceride (1-16:1, 2-18:1) + phosphatidylethanolamine (1-16:0, 2-18:1) | endoplasmic reticulum membrane | 2.3.1.158 | LRO1 [A0A1G4M916_LACFM] | -
r_2924: PE (1-16:0, 2-16:1) diacylglycerol (1-16:1, 2-18:1) acyltransferase, ER membrane | diglyceride (1-16:1, 2-18:1) + phosphatidylethanolamine (1-16:0, 2-16:1) -> triglyceride (1-16:1, 2-18:1, 3-16:1) + 1-acylglycerophosphoethanolamine (16:0) | endoplasmic reticulum membrane | 2.3.1.158 | LRO1 [A0A1G4M916_LACFM] | -
r_2925_REV: PE (1-16:1, 2-16:1) diacylglycerol (1-16:1, 2-18:1) acyltransferase, ER membrane (reversible) | triglyceride (1-16:1, 2-18:1, 3-16:1) + 1-acylglycerophosphoethanolamine (16:1) -> diglyceride (1-16:1, 2-18:1) + phosphatidylethanolamine (1-16:1, 2-16:1) | endoplasmic reticulum membrane | 2.3.1.158 | LRO1 [A0A1G4M916_LACFM] | -
r_2925: PE (1-16:1, 2-16:1) diacylglycerol (1-16:1, 2-18:1) acyltransferase, ER membrane | diglyceride (1-16:1, 2-18:1) + phosphatidylethanolamine (1-16:1, 2-16:1) -> triglyceride (1-16:1, 2-18:1, 3-16:1) + 1-acylglycerophosphoethanolamine (16:1) | endoplasmic reticulum membrane | 2.3.1.158 | LRO1 [A0A1G4M916_LACFM] | -
r_2926_REV: PE (1-18:0, 2-16:1) diacylglycerol (1-16:1, 2-18:1) acyltransferase, ER membrane (reversible) | triglyceride (1-16:1, 2-18:1, 3-16:1) + 1-acylglycerophosphoethanolamine (18:0) -> diglyceride (1-16:1, 2-18:1) + phosphatidylethanolamine (1-18:0, 2-16:1) | endoplasmic reticulum membrane | 2.3.1.158 | LRO1 [A0A1G4M916_LACFM] | -
r_2926: PE (1-18:0, 2-16:1) diacylglycerol (1-16:1, 2-18:1) acyltransferase, ER membrane | diglyceride (1-16:1, 2-18:1) + phosphatidylethanolamine (1-18:0, 2-16:1) -> triglyceride (1-16:1, 2-18:1, 3-16:1) + 1-acylglycerophosphoethanolamine (18:0) | endoplasmic reticulum membrane | 2.3.1.158 | LRO1 [A0A1G4M916_LACFM] | -
r_2927_REV: PE (1-18:1, 2-16:1) diacylglycerol (1-16:1, 2-18:1) acyltransferase, ER membrane (reversible) | triglyceride (1-16:1, 2-18:1, 3-16:1) + 1-acylglycerophosphoethanolamine (18:1) -> diglyceride (1-16:1, 2-18:1) + phosphatidylethanolamine (1-18:1, 2-16:1) | endoplasmic reticulum membrane | 2.3.1.158 | LRO1 [A0A1G4M916_LACFM] | -
r_2927: PE (1-18:1, 2-16:1) diacylglycerol (1-16:1, 2-18:1) acyltransferase, ER membrane | diglyceride (1-16:1, 2-18:1) + phosphatidylethanolamine (1-18:1, 2-16:1) -> triglyceride (1-16:1, 2-18:1, 3-16:1) + 1-acylglycerophosphoethanolamine (18:1) | endoplasmic reticulum membrane | 2.3.1.158 | LRO1 [A0A1G4M916_LACFM] | -
r_2988_REV: PC (1-16:0, 2-16:1) diacylglycerol (1-16:1, 2-18:1) acyltransferase, ER membrane (reversible) | triglyceride (1-16:1, 2-18:1, 3-16:1) + 1-acylglycerophosphocholine (16:0) -> diglyceride (1-16:1, 2-18:1) + phosphatidylcholine (1-16:0, 2-16:1) | endoplasmic reticulum membrane | 2.3.1.158 | LRO1 [A0A1G4M916_LACFM] | -
r_2928: PE (1-16:0, 2-18:1) diacylglycerol (1-16:1, 2-18:1) acyltransferase, ER membrane | diglyceride (1-16:1, 2-18:1) + phosphatidylethanolamine (1-16:0, 2-18:1) -> triglyceride (1-16:1, 2-18:1, 3-18:1) + 1-acylglycerophosphoethanolamine (16:0) | endoplasmic reticulum membrane | 2.3.1.158 | LRO1 [A0A1G4M916_LACFM] | -
r_2929_REV: PE (1-16:1, 2-18:1) diacylglycerol (1-16:1, 2-18:1) acyltransferase, ER membrane (reversible) | triglyceride (1-16:1, 2-18:1, 3-18:1) + 1-acylglycerophosphoethanolamine (16:1) -> diglyceride (1-16:1, 2-18:1) + phosphatidylethanolamine (1-16:1, 2-18:1) | endoplasmic reticulum membrane | 2.3.1.158 | LRO1 [A0A1G4M916_LACFM] | -
r_2929: PE (1-16:1, 2-18:1) diacylglycerol (1-16:1, 2-18:1) acyltransferase, ER membrane | diglyceride (1-16:1, 2-18:1) + phosphatidylethanolamine (1-16:1, 2-18:1) -> triglyceride (1-16:1, 2-18:1, 3-18:1) + 1-acylglycerophosphoethanolamine (16:1) | endoplasmic reticulum membrane | 2.3.1.158 | LRO1 [A0A1G4M916_LACFM] | -
r_2930_REV: PE (1-18:0, 2-18:1) diacylglycerol (1-16:1, 2-18:1) acyltransferase, ER membrane (reversible) | triglyceride (1-16:1, 2-18:1, 3-18:1) + 1-acylglycerophosphoethanolamine (18:0) -> diglyceride (1-16:1, 2-18:1) + phosphatidylethanolamine (1-18:0, 2-18:1) | endoplasmic reticulum membrane | 2.3.1.158 | LRO1 [A0A1G4M916_LACFM] | -
r_2930: PE (1-18:0, 2-18:1) diacylglycerol (1-16:1, 2-18:1) acyltransferase, ER membrane | diglyceride (1-16:1, 2-18:1) + phosphatidylethanolamine (1-18:0, 2-18:1) -> triglyceride (1-16:1, 2-18:1, 3-18:1) + 1-acylglycerophosphoethanolamine (18:0) | endoplasmic reticulum membrane | 2.3.1.158 | LRO1 [A0A1G4M916_LACFM] | -
r_2931_REV: PE (1-18:1, 2-18:1) diacylglycerol (1-16:1, 2-18:1) acyltransferase, ER membrane (reversible) | triglyceride (1-16:1, 2-18:1, 3-18:1) + 1-acylglycerophosphoethanolamine (18:1) -> diglyceride (1-16:1, 2-18:1) + phosphatidylethanolamine (1-18:1, 2-18:1) | endoplasmic reticulum membrane | 2.3.1.158 | LRO1 [A0A1G4M916_LACFM] | -
r_2931: PE (1-18:1, 2-18:1) diacylglycerol (1-16:1, 2-18:1) acyltransferase, ER membrane | diglyceride (1-16:1, 2-18:1) + phosphatidylethanolamine (1-18:1, 2-18:1) -> triglyceride (1-16:1, 2-18:1, 3-18:1) + 1-acylglycerophosphoethanolamine (18:1) | endoplasmic reticulum membrane | 2.3.1.158 | LRO1 [A0A1G4M916_LACFM] | -